ADP-L-glycero-beta-D-manno-heptose biosynthesis in Veronia nyctiphanis

Class: Nucleotide-sugar biosynthesis. Proteins placed by automatic annotation (unreviewed entries).

Sub-pathway: ADP-L-glycero-beta-D-manno-heptose from D-glycero-beta-D-manno-heptose 7-phosphate
Step 3 of 4: D-glycero-beta-D-manno-heptose 1-phosphate adenylyltransferase (EC 2.7.7.70); D-glycero-beta-D-manno-heptose-7-phosphate kinase (EC 2.7.1.167). Genes: hldE (CS022_23155, A0A4Q0YMW6)
  D-glycero-beta-D-manno-heptose 1-phosphate + ATP + H(+) = ADP-D-glycero-beta-D-manno-heptose + diphosphate [RHEA:27465]
  D-glycero-beta-D-manno-heptose 7-phosphate + ATP = D-glycero-beta-D-manno-heptose 1,7-bisphosphate + ADP + H(+) [RHEA:27473]
Step 4 of 4: ADP-glyceromanno-heptose 6-epimerase (EC 5.1.3.20). Genes: hldD (CS022_09680, A0A4Q0YS52)
  ADP-D-glycero-beta-D-manno-heptose = ADP-L-glycero-beta-D-manno-heptose [RHEA:17577]
